Ether lipid biosynthesis in Atta cephalotes

Class: Glycerolipid metabolism. Proteins placed by automatic annotation (unreviewed entries).

Member: alkylglycerone-phosphate synthase (EC 2.5.1.26). Genes: 105617550 (A0A158NAD8)
  a long chain fatty alcohol + a 1-acylglycerone 3-phosphate = a 1-O-alkylglycerone 3-phosphate + a long-chain fatty acid + H(+) [RHEA:36171]
